# ABC transporters - Mustela lutreola (European mink)
KEGG pathway mlk02010
Organism: Mustela lutreola (European mink) (Eukaryotes > Animals > Mammals > Carnivora)
Derived from the reference map by orthology, which does not show that the pathway is active here.
Class: Environmental Information Processing > Membrane transport

[Genes]
CFTR (131829662): cystic fibrosis transmembrane conductance regulator isoform X1 [K05031; EC 5.6.1.6]
ABCC8 (131809980): ATP-binding cassette subfamily C (CFTR/MRP) member 8 [K05032]
ABCC9 (131838905): ATP-binding cassette sub-family C member 9 isoform X1 [K05033]
ABCA1 (131813118): ATP-binding cassette, subfamily A (ABC1), member 1 [K05641]
ABCA2 (131813065): ATP-binding cassette, subfamily A (ABC1), member 2 [K05642]
ABCA3 (131819131): phospholipid-transporting ATPase ABCA3 isoform X1 [K05643]
131819920: phospholipid-transporting ATPase ABCA3-like [K05643]
ABCA4 (131809552): ATP-binding cassette, subfamily A (ABC1), member 4 [K05644]
ABCA7 (131823176): ATP-binding cassette, subfamily A (ABC1), member 7 [K05645]
ABCA12 (131827488): ATP-binding cassette, subfamily A (ABC1), member 12 [K05646]
ABCA13 (131830157): ATP binding cassette, subfamily A (ABC1), member 13 [K05647]
ABCA5 (131815832): ATP-binding cassette, subfamily A (ABC1), member 5 [K05648]
ABCA6 (131815834): ATP-binding cassette, subfamily A (ABC1), member 6 [K05649]
131815695: ATP-binding cassette, subfamily A (ABC1), member 8 [K05650]
ABCA9 (131815833): ATP-binding cassette, subfamily A (ABC1), member 9 [K05651]
TAP1 (131834271): ATP-binding cassette, subfamily B (MDR/TAP), member 2 [K05653; EC 7.4.2.14]
TAP2 (131834272): ATP-binding cassette, subfamily B (MDR/TAP), member 3 [K05654; EC 7.4.2.14]
ABCB8 (131829938): ATP-binding cassette, subfamily B (MDR/TAP), member 8 [K05655]
ABCB9 (131811443): ATP-binding cassette, subfamily B (MDR/TAP), member 9 [K05656]
ABCB10 (131829116): ATP-binding cassette, subfamily B (MDR/TAP), member 10 [K05657]
ABCB1 (131829331): ATP-dependent translocase ABCB1 [K05658; EC 7.6.2.2]
ABCB4 (131829329): ATP-binding cassette, subfamily B (MDR/TAP), member 4 [K05659; EC 7.6.2.2]
ABCB5 (131829484): ATP-binding cassette, subfamily B (MDR/TAP), member 5 [K05660]
ABCB6 (131827424): ATP-binding cassette, subfamily B (MDR/TAP), member 6 [K05661]
ABCB7 (131820801): ATP-binding cassette, subfamily B (MDR/TAP), member 7 [K05662]
ABCB11 (131827128): bile salt export pump isoform X1 [K05664]
ABCC1 (131819158): multidrug resistance-associated protein 1 [K05665; EC 7.6.2.3]
ABCC2 (131828556): ATP-binding cassette, subfamily C (CFTR/MRP), member 2 [K05666]
ABCC3 (131817039): ATP-binding cassette, subfamily C (CFTR/MRP), member 3 [K05667]
ABCC5 (131824809): ATP-binding cassette, subfamily C (CFTR/MRP), member 5 [K05668]
ABCC6 (131819543): ATP-binding cassette, subfamily C (CFTR/MRP), member 6 [K05669]
131825254: ATP-binding cassette, subfamily C (CFTR/MRP), member 13 [K05670]
ABCC11 (131817970): ATP-binding cassette, subfamily C (CFTR/MRP), member 11 [K05671]
ABCC12 (131818492): ATP-binding cassette, subfamily C (CFTR/MRP), member 12 [K05672]
ABCC4 (131814071): ATP-binding cassette, subfamily C (CFTR/MRP), member 4 [K05673]
ABCC10 (131834007): ATP-binding cassette, subfamily C (CFTR/MRP), member 10 [K05674]
ABCD1 (131822218): ATP-binding cassette, subfamily D (ALD), member 1 [K05675; EC 7.6.2.4]
ABCD2 (131838878): ATP-binding cassette, subfamily D (ALD), member 2 [K05676; EC 7.6.2.4]
ABCD3 (131809062): ATP-binding cassette, subfamily D (ALD), member 3 [K05677; EC 7.6.2.4]
ABCD4 (131836879): ATP-binding cassette, subfamily D (ALD), member 4 [K05678; EC 7.6.2.8]
ABCG1 (131825403): ATP-binding cassette, subfamily G (WHITE), member 1 [K05679]
ABCG4 (131836994): ATP-binding cassette, subfamily G (WHITE), member 4 [K05680]
ABCG2 (131830710): broad substrate specificity ATP-binding cassette transporter ABCG2 isoform X1 [K05681]
ABCG5 (131808533): ATP-binding cassette, subfamily G (WHITE), member 5 (sterolin 1) [K05683]
ABCG8 (131808532): ATP-binding cassette, subfamily G (WHITE), member 8 (sterolin 2) [K05684]
DEFB1 (131820459): beta-defensin 1 [K23125]
